1-deoxy-D-xylulose 5-phosphate biosynthesis in Thermosynechococcus sichuanensis E542

Class: Metabolic intermediate biosynthesis. Proteins placed by automatic annotation (unreviewed entries).

Sub-pathway: 1-deoxy-D-xylulose 5-phosphate from D-glyceraldehyde 3-phosphate and pyruvate
Step 1 of 1: 1-deoxy-D-xylulose-5-phosphate synthase (EC 2.2.1.7). Genes: dxs (D3A95_00680, A0A7D6EVF3)
  D-glyceraldehyde 3-phosphate + pyruvate + H(+) = 1-deoxy-D-xylulose 5-phosphate + CO2 [RHEA:12605]
